photorespiration

Organism: Mimulus guttatus
Source: MguttatusCyc enzyme list, placed on PMN pathways by enzyme name (computationally predicted pathway/genome database)

Identifier: PWY-181
Synonyms: C2 photorespiratory carbon oxidation cycle; PCO cycle
Pathway class: Photosynthesis
Linked pathways: glycolate -> glycolate and glyoxylate degradation II; hydrogen peroxide -> superoxide radicals degradation; 3-phospho-D-glycerate -> Calvin-Benson-Bassham cycle; D-ribulose-1,5-bisphosphate -> Calvin-Benson-Bassham cycle
Evidence in the reference record: computational

Summary (from the reference record of this pathway):
General Information: Rubisco (ribulose bisphosphate carboxylase/oxygenase) is a bifunctional enzyme that catalyzes both the carboxylation and oxygenation of D-ribulose-1,5-bisphosphate (RuBP). The carboxylation process is generally known as CO2 fixation (Calvin-Benson-Bassham cycle) whereas the oxygenation process is known as photorespiration (this pathway). Oxygenation of RuBP leads to the production of one molecule of 3-phospho-D-glycerate and one of 2-phosphoglycolate. The two substrates (O2 and CO2) are competitive with regard to rubisco, so that an increase in CO2 concentration inhibits oxygenation and vice versa. Another important factor influencing the rate of oxygenation is temperature. Photorespiration is enhanced by high temperature. The reasons for this are twofold: (i) as temperatures increase the solubility of CO2 diminishes more rapidly than that of O2 and (ii) the specificity factor (Ω) of Rubisco (which represents a measure of the relative specificity of CO2 with O2) decreases with increasing temperatures between 7°C and 35°C. Under conditions of low CO2 and high O2 concentrations, RuBP is oxidized to 3-phosphoglycerate and 2-phosphoglycolate. The latter cannot be used in the Calvin-Benson-Bassham cycle and, instead, is salvaged in the photorespiration pathway. This salvage pathway involves three types of organelles: chloroplasts, peroxisomes and mitochondria. The main features of this pathway include: (i) the conversion of two-carbon molecule, 2-phosphoglycolate, into glycine; (ii) the decarboxylation of two glycines, which generates serine, CO2 and NH3; and (iii) the conversion of the three-carbon serine into 3-phosphoglycerate, which re-enters the CO2 fixation Calvin-Benson-Bassham cycle. The first step of the pathway involves the dephosphorylation of 2-phosphoglycolate, which not only recycles Pi within the chloroplast but also prevents accumulation of 2-phosphoglycolate, a potent inhibitor of triose-P isomerase (EC 5.3.1.1). In its dephosphorylated form glycolate is exported to the cytoplasm where it is oxidized in the peroxisomes to glyoxylate. The hydrogen peroxide generated during this step is detoxified by catalases (see superoxide radicals degradation; [PMID 15012254]) in the peroxisome. Glyoxylate is then converted into glycine by two different enzymes: serine:glyoxylate aminotransferase (EC 2.6.1.45) and glutamate:glyoxylate aminotransferase (EC 2.6.1.4). The actual desired outcome is the conversion of glyoxylate into hydroxypyruvate, which is the other products of serine:glyoxylate aminotransferase (glyoxylate + L-serine ↔ hydroxypyruvate + glycine). Glycine is in fact converted into serine in the mitochondrion by glycine decarboxylase where it is extremely abundant. Glycine decarboxylase has four different subunit (P, H, T and L), which catalyze the transfer of a methylene group from glycine to tetrahydropteroyl mono-L-glutamate with the concomitant release of NH3 and CO2, and production of NADH. [Note: NH3, which is an extremely valuable resource, is efficiently refixed by glutamine synthetase (EC 6.3.1.2) in the chloroplast. Moreover, the release of CO2 during the formation of serine decreases the overall efficiency of photosynthesis.] The methylene group is then transferred to another glycine molecule to form serine by a serine hydroxylmetyltransferase (EC 2.1.2.1). Back in the peroxisome, serine is used to convert glyoxylate into hydroxypyruvate via serine:glyoxylate aminotransferase (EC 2.6.1.45) as mentioned above. The last of the peroxisome steps consists in the reduction of hydroxypyruvate into D-glycerate by an NADH-dependent hydroxypyruvate reductase. Glycerate is then redirected to the chloroplast where it is phosphorylated to 3-phospho-D-glycerate and reenters the Calvin cycle. The outcome of photorespiration is loss of CO2 and energy in photosynthetic cells. The biological function of photorespiration is not clear. One possibility is that photorespiration is necessary under conditions of high light intensity and low CO2 concentration (i.e. when stomata is closed under water stress) to dissipate excess ATP and reducing power from the photosynthesis light reactions, thus to prevent damage to the photosynthetic apparatus.

Reaction steps:
1. D-ribulose-1,5-bisphosphate + dioxygen => 2-phosphoglycolate + 3-phospho-D-glycerate + 2 H+ (EC 1.13.11; RXN-961)
   enzyme: D-ribulose-1,5-bisphosphate cleaving dioxygenase, encoded by Migut.D01358
2. H2O + 2-phosphoglycolate => glycolate + phosphate (EC 3.1.3.18; GPH-RXN)
   enzyme: phosphoglycolate phosphatase, encoded by Migut.E00102, Migut.O00740, Migut.F01845
3. glycolate + dioxygen => glyoxylate + hydrogen peroxide (EC 1.1.3.15; RXN-969)
   no enzyme is linked to this step in the database
4. glycine + hydroxypyruvate <=> glyoxylate + L-serine (EC 2.6.1.45; SERINE-GLYOXYLATE-AMINOTRANSFERASE-RXN)
   enzyme: serine-glyoxylate aminotransferase, encoded by Migut.N02365
5. H+ + hydroxypyruvate + NADH <=> D-glycerate + NAD+ (EC 1.1.1.29; GLYCERATE-DEHYDROGENASE-RXN)
   no enzyme is linked to this step in the database
6. D-glycerate + ATP => H+ + 3-phospho-D-glycerate + ADP (EC 2.7.1.31; GLY3KIN-RXN)
   enzyme: D-glycerate 3-kinase, encoded by Migut.I00837
7. glycine + a tetrahydrofolate + NAD+ => a 5,10-methylenetetrahydrofolate + ammonium + CO2 + NADH (EC 1.4.1.27; GCVMULTI-RXN)
   enzyme: gcv system, encoded by Migut.M01984
   follows step 4
8. L-glutamate + glyoxylate <=> 2-oxoglutarate + glycine (EC 2.6.1.4; GLYCINE-AMINOTRANSFERASE-RXN)
   enzyme: glycine transaminase, encoded by Migut.L01482
   follows step 3
9. glycine + a 5,10-methylenetetrahydrofolate + H2O <=> L-serine + a tetrahydrofolate (EC 2.1.2.1; GLYOHMETRANS-RXN)
   enzyme: 5,10-methylenetetrahydrofolate:glycine hydroxymethyltransferase, encoded by Migut.B00818, Migut.A00148, Migut.O00441, Migut.N00420, Migut.N01048, Migut.G00772, Migut.H00289, Migut.N02834
   follows step 7

Genes (16): Migut.D01358, Migut.E00102, Migut.O00740, Migut.F01845, Migut.N02365, Migut.I00837, Migut.M01984, Migut.L01482, Migut.B00818, Migut.A00148, Migut.O00441, Migut.N00420, Migut.N01048, Migut.G00772, Migut.H00289, Migut.N02834
